Nitrogen metabolism in Candidatus Aciduliprofundum sp. MAR08-339
Subsystem of KBase model GCF_000327505.1, a genome-scale metabolic model of Candidatus Aciduliprofundum sp. MAR08-339. It holds 4 reactions.
The model file names no subsystems; reactions are grouped by the subsystem or pathway that their identifiers have in BiGG, VMH, KEGG or MetaCyc, so a group may be only a fragment of its pathway.

1. ammonia:ferricytochrome-c oxidoreductase, EC 1.7.2.2
   2 H2O + NH3 + 6 Cytochrome c3+ => 8 H+ + Nitrite + 6 Cytochrome c2+  (cytosol)
   KEGG R05712

2. Ammonia:ferredoxin oxidoreductase, EC 1.7.7.1
   8 H+ + Nitrite + 6 Reducedferredoxin => 2 H2O + NH3 + 6 Oxidizedferredoxin  (cytosol)
   KEGG R00790

3. reduced ferredoxin:dinitrogen oxidoreductase (ATP-hydrolysing), EC 1.18.6.1
   16 ADP + 16 Phosphate + 2 NH3 + 6 H+ + 8 Oxidizedferredoxin + H2 => 16 H2O + 16 ATP + N2 + 8 Reducedferredoxin  (cytosol)
   KEGG R05185

4. nitrous-oxide:NAD+ oxidoreductase, EC 1.7.1.14
   H2O + NAD + Nitrous oxide => NADH + H+ + 2 NO  (cytosol)
   KEGG R02492